# beta-Alanine metabolism - Burkholderia mallei NCTC 10247
KEGG pathway bmaz00410
Organism: Burkholderia mallei NCTC 10247 (Prokaryotes > Bacteria > Betaproteobacteria > Burkholderia)
Genes are placed on KEGG's reference pathway by orthology. The organism may not use every step.
Class: Metabolism > Metabolism of other amino acids

Reactions
- Propenoyl-CoA <=> 3-Hydroxypropionyl-CoA. 3-Hydroxypropionyl-CoA <=> Propenoyl-CoA + H2O (R03045, EC 4.2.1.17). Catalysed by enoyl-CoA hydratase: BM44_4085; 3-hydroxyacyl-CoA dehydrogenase / enoyl-CoA hydratase / 3-hydroxybutyryl-CoA epimerase: BM44_600.
- 3-Oxopropanoate => Acetyl-CoA. 3-Oxopropanoate + CoA + NAD+ <=> Acetyl-CoA + CO2 + NADH + H+ (R00705, EC 1.2.1.18, 1.2.1.27). Catalysed by malonate-semialdehyde dehydrogenase (acetylating) / methylmalonate-semialdehyde dehydrogenase: mmsA (BM44_359), mmsA (BM44_4518).
- 3-Oxopropanoate => Acetyl-CoA. 3-Oxopropanoate + CoA + NADP+ <=> Acetyl-CoA + CO2 + NADPH + H+ (R00706, EC 1.2.1.18). Catalysed by malonate-semialdehyde dehydrogenase (acetylating) / methylmalonate-semialdehyde dehydrogenase: mmsA.
- 3-Oxopropanoate <=> beta-Alanine. L-Alanine + 3-Oxopropanoate <=> Pyruvate + beta-Alanine (R00907, EC 2.6.1.18). Catalysed by beta-alanine--pyruvate transaminase: BM44_1179, BM44_4519.
- beta-Alanine <=> 3-Oxopropanoate. beta-Alanine + 2-Oxoglutarate <=> 3-Oxopropanoate + L-Glutamate (R00908, EC 2.6.1.19). Catalysed by 4-aminobutyrate aminotransferase: gabT (BM44_4947).
- beta-Alanine => Pantothenate. ATP + (R)-Pantoate + beta-Alanine <=> AMP + Diphosphate + Pantothenate (R02473, EC 6.3.2.1). Catalysed by pantoate--beta-alanine ligase: panC (BM44_1550).
- L-Aspartate => beta-Alanine. L-Aspartate <=> beta-Alanine + CO2 (R00489, EC 4.1.1.11). Catalysed by aspartate 1-decarboxylase: panD (BM44_1549).
- 3-Ureidopropionate <=> beta-Alanine. 3-Ureidopropionate + H2O <=> beta-Alanine + CO2 + Ammonia (R00905, EC 3.5.1.6). Catalysed by beta-ureidopropionase / N-carbamoyl-L-amino-acid hydrolase: BM44_1150.
- 3-Aminopropanal => beta-Alanine. 3-Aminopropanal + NAD+ + H2O <=> beta-Alanine + NADH + H+ (R00904, EC 1.2.1.3). Catalysed by aldehyde dehydrogenase (NAD+): BM44_1579, BM44_2027.
- 4-Aminobutyraldehyde => 4-Aminobutanoate. 4-Aminobutyraldehyde + NAD+ + H2O <=> 4-Aminobutanoate + NADH + H+ (R02549, EC 1.2.1.19, 1.2.1.3). Catalysed by aldehyde dehydrogenase (NAD+): BM44_1579, BM44_2027; aminobutyraldehyde dehydrogenase: prr (BM44_4917).
